Pathway: Pyruvate metabolism - Dyella caseinilytica
KEGG pathway dcs00620
Organism: Dyella caseinilytica (Prokaryotes > Bacteria > other Gammaproteobacteria > Dyella)
Projected from a reference pathway through KEGG orthologs, so not all of it need apply to this organism.
Class: Metabolism > Carbohydrate metabolism

## Pyruvate oxidation, pyruvate => acetyl-CoA (module M00307, complete in this genome)
1. Pyruvate + Thiamin diphosphate => 2-(alpha-Hydroxyethyl)thiamine diphosphate. Pyruvate + Thiamin diphosphate <=> 2-(alpha-Hydroxyethyl)thiamine diphosphate + CO2 (R00014, EC 1.2.4.1). Catalysed by pyruvate dehydrogenase E1 component: aceE (ISN74_17250).
2. 2-(alpha-Hydroxyethyl)thiamine diphosphate + Enzyme N6-(lipoyl)lysine <=> [Dihydrolipoyllysine-residue acetyltransferase] S-acetyldihydrolipoyllysine + Thiamin diphosphate (R03270, EC 1.2.4.1). Catalysed by pyruvate dehydrogenase E1 component: aceE.
3. [Dihydrolipoyllysine-residue acetyltransferase] S-acetyldihydrolipoyllysine <=> Acetyl-CoA + Enzyme N6-(dihydrolipoyl)lysine. Acetyl-CoA + Enzyme N6-(dihydrolipoyl)lysine <=> CoA + [Dihydrolipoyllysine-residue acetyltransferase] S-acetyldihydrolipoyllysine (R02569, EC 2.3.1.12). Catalysed by pyruvate dehydrogenase E2 component (dihydrolipoyllysine-residue acetyltransferase): aceF (ISN74_17150).
Alternative to steps 1-3: Pyruvate => Acetyl-CoA. Pyruvate + CoA + NAD+ <=> Acetyl-CoA + CO2 + NADH + H+ (R00209, EC 1.2.1.104). Catalysed by pyruvate dehydrogenase E1 component: aceE; dihydrolipoyl dehydrogenase: lpdA (ISN74_07095), lpdA (ISN74_17145); pyruvate dehydrogenase E2 component (dihydrolipoyllysine-residue acetyltransferase): aceF.
4. Enzyme N6-(dihydrolipoyl)lysine <=> Enzyme N6-(lipoyl)lysine. Enzyme N6-(dihydrolipoyl)lysine + NAD+ <=> Enzyme N6-(lipoyl)lysine + NADH + H+ (R07618, EC 1.8.1.4). Catalysed by dihydrolipoyl dehydrogenase: lpdA.

## CAM (Crassulacean acid metabolism), dark (module M00168, complete in this genome)
1. Phosphoenolpyruvate + CO2 => Oxaloacetate. Orthophosphate + Oxaloacetate <=> H2O + Phosphoenolpyruvate + CO2 (R00345, EC 4.1.1.31). Catalysed by phosphoenolpyruvate carboxylase: ppc (ISN74_02260).
2. Oxaloacetate <=> (S)-Malate. (S)-Malate + NAD+ <=> Oxaloacetate + NADH + H+ (R00342, EC 1.1.1.37). Catalysed by malate dehydrogenase: ISN74_06050.

## Further reactions
(S)-Malate <=> Pyruvate + CO2. (S)-Malate + NADP+ <=> Pyruvate + CO2 + NADPH + H+ (R00216, EC 1.1.1.40). Catalysed by malate dehydrogenase (oxaloacetate-decarboxylating)(NADP+): ISN74_17330.
Pyruvate <=> Phosphoenolpyruvate. ATP + Pyruvate + H2O <=> AMP + Phosphoenolpyruvate + Orthophosphate (R00199, EC 2.7.9.2). Catalysed by pyruvate, water dikinase: ppsA (ISN74_07335).
Phosphoenolpyruvate => Pyruvate. ATP + Pyruvate <=> ADP + Phosphoenolpyruvate (R00200, EC 2.7.1.40). Catalysed by pyruvate kinase: pyk (ISN74_16030).
Acetyl phosphate => Acetate. Acetyl phosphate + H2O <=> Acetate + Orthophosphate (R00317, EC 3.6.1.7). Catalysed by acylphosphatase: ISN74_14600.
Acetate <=> Acetyl adenylate. ATP + Acetate <=> Diphosphate + Acetyl adenylate (R00316, EC 6.2.1.1). Catalysed by acetyl-CoA synthetase: acs (ISN74_20615).
Acetyl adenylate <=> Acetyl-CoA. Acetyl adenylate + CoA <=> AMP + Acetyl-CoA (R00236, EC 6.2.1.1). Catalysed by acetyl-CoA synthetase: acs.
Acetyl-CoA => Acetoacetyl-CoA. 2 Acetyl-CoA <=> CoA + Acetoacetyl-CoA (R00238, EC 2.3.1.9). Catalysed by acetyl-CoA C-acetyltransferase: ISN74_00430, ISN74_05030.
Acetyl-CoA => (S)-Malate. (S)-Malate + CoA <=> Acetyl-CoA + H2O + Glyoxylate (R00472, EC 2.3.3.9). Catalysed by malate synthase: ISN74_18975.
(S)-Malate <=> Pyruvate. (S)-Malate + NAD+ <=> Pyruvate + CO2 + NADH + H+ (R00214, EC 1.1.1.38). Catalysed by malate dehydrogenase (oxaloacetate-decarboxylating): ISN74_09255.
Pyruvate => Acetate. Pyruvate + Ubiquinone + H2O <=> Acetate + Ubiquinol + CO2 (R03145, EC 1.2.5.1). Catalysed by pyruvate dehydrogenase (quinone): ISN74_09445, poxB (ISN74_09510), poxB (ISN74_12360).
Acetyl-CoA => Malonyl-CoA. ATP + Acetyl-CoA + HCO3- <=> ADP + Orthophosphate + Malonyl-CoA (R00742, EC 6.4.1.2). Catalysed by acetyl-CoA carboxylase, biotin carboxylase subunit: accC (ISN74_01775); acetyl-CoA carboxylase carboxyl transferase subunit alpha: ISN74_14180; acetyl-CoA carboxylase carboxyl transferase subunit beta: ISN74_11720; acetyl-CoA carboxylase biotin carboxyl carrier protein: ISN74_01780.
Acetyl-CoA => alpha-Isopropylmalate. alpha-Isopropylmalate + CoA <=> Acetyl-CoA + 3-Methyl-2-oxobutanoic acid + H2O (R01213, EC 2.3.3.13). Catalysed by 2-isopropylmalate synthase: ISN74_00810.
Phosphoenolpyruvate => Pyruvate. Nucleoside triphosphate + Pyruvate <=> NDP + Phosphoenolpyruvate (R02320, EC 2.7.1.40). Catalysed by pyruvate kinase: pyk.
Oxaloacetate <=> Phosphoenolpyruvate. GTP + Oxaloacetate <=> GDP + Phosphoenolpyruvate + CO2 (R00431, EC 4.1.1.32). Catalysed by phosphoenolpyruvate carboxykinase (GTP): ISN74_16635.
Oxaloacetate <=> Phosphoenolpyruvate. ITP + Oxaloacetate <=> IDP + Phosphoenolpyruvate + CO2 (R00726, EC 4.1.1.32). Catalysed by phosphoenolpyruvate carboxykinase (GTP): ISN74_16635.
(S)-Malate <=> Fumarate. (S)-Malate <=> Fumarate + H2O (R01082, EC 4.2.1.2). Catalysed by fumarate hydratase, class I: ISN74_03605; fumarate hydratase, class II: ISN74_07135.
(S)-Lactate => Pyruvate. (S)-Lactate + 2 Ferricytochrome c <=> Pyruvate + 2 Ferrocytochrome c + 2 H+ (R00196, EC 1.1.2.3). Catalysed by L-lactate dehydrogenase (cytochrome): ISN74_09440, ISN74_10375.
Ethanol <=> Acetaldehyde. Ethanol + NADP+ <=> Acetaldehyde + NADPH + H+ (R00746, EC 1.1.1.2). Catalysed by alcohol dehydrogenase (NADP+): ISN74_07520.
Ethanol <=> Acetaldehyde. Ethanol + NAD+ <=> Acetaldehyde + NADH + H+ (R00754, EC 1.1.1.1). Catalysed by S-(hydroxymethyl)glutathione dehydrogenase / alcohol dehydrogenase: ISN74_09230.
(R)-S-Lactoylglutathione => (R)-Lactate. (R)-S-Lactoylglutathione + H2O <=> Glutathione + (R)-Lactate (R01736, EC 3.1.2.6). Catalysed by hydroxyacylglutathione hydrolase: gloB (ISN74_07300).
Methylglyoxal => Pyruvate. Methylglyoxal + NAD+ + H2O <=> Pyruvate + NADH + H+ (R00203, EC 1.2.1.22). Catalysed by lactaldehyde dehydrogenase / glycolaldehyde dehydrogenase: aldA (ISN74_12450).
(S)-Lactaldehyde => (S)-Lactate. (S)-Lactaldehyde + NAD+ + H2O <=> (S)-Lactate + NADH + H+ (R01446, EC 1.2.1.22). Catalysed by lactaldehyde dehydrogenase / glycolaldehyde dehydrogenase: aldA.
(R)-S-Lactoylglutathione <=> Methylglyoxal. (R)-S-Lactoylglutathione <=> Glutathione + Methylglyoxal (R02530, EC 4.4.1.5). Catalysed by lactoylglutathione lyase: ISN74_02160.

## Other genes on the map
ISN74_11765: D-glycerate dehydrogenase [K00090; EC 1.1.1.79, 1.1.1.81, 1.1.1.215]

## Modules complete in this genome
CAM (Crassulacean acid metabolism), dark (M00168)
Pyruvate oxidation, pyruvate => acetyl-CoA (M00307)
